acyl carrier protein metabolism

Organism: Glycine max
Source: SoyCyc table of 20230103 (computationally predicted pathway/genome database)

Identifier: PWY-6012
Synonyms: [acp] metabolism; ACP metabolism
Pathway class: Protein Modification
Evidence in the reference record: experimental

Summary (from the reference record of this pathway):
All polyketide synthases, fatty-acid synthases and non-ribosomal peptide synthases require post-translational modification of their constituent acyl-carrier-protein (ACP) domains to become catalytically active. The inactive apo-proteins are converted into their active holo-forms by transfer of the 4'-phosphopantetheine moiety of coenzyme A to the side chain hydroxy group of a conserved serine residue in each ACP domain. The human 4'-phosphopantetheinyl transferase enzyme can activate both the ACP domain of the human cytosolic multifunctional fatty acid synthase and that associated with human mitochondria as well as peptidyl-carrier and acyl-carrier proteins from prokaryotes [PMID 12815048]. In yeast, on the other hand, three different enzymes catalyze the activation of different ACP proteins. Removal of the 4-phosphopantetheinyl moiety from holo-ACP is carried out by EC 3.1.4.14, acyl carrier protein phosphodiesterase. The enzyme from E. coli has been characterized, and found not to be essential for growth. Its physiological role of is unknown [PMID 16107329].

Reactions in order:
1. all holo-acyl carrier proteins + H2O => 4'-phosphopantetheine + all apo-acyl carrier proteins + H+ (EC 3.1.4.14; 3.1.4.14-RXN)
   no enzyme is linked to this step in the database
   follows step 2
2. all apo-acyl carrier proteins + coenzyme A => adenosine 3',5'-bisphosphate + all holo-acyl carrier proteins + H+ (EC 2.7.8.7; HOLO-ACP-SYNTH-RXN)
   enzyme: holo-[acyl-carrier-protein] synthase, encoded by Glyma.20G074100, Glyma.02G164100, Glyma.10G074300, Glyma.15G117500, Glyma.15G157900, Glyma.11G245500, Glyma.09G051600, Glyma.13G154600, Glyma.18G011700

Genes (9): Glyma.20G074100, Glyma.02G164100, Glyma.10G074300, Glyma.15G117500, Glyma.15G157900, Glyma.11G245500, Glyma.09G051600, Glyma.13G154600, Glyma.18G011700
